FAD biosynthesis in Photobacterium profundum SS9

Class: Cofactor biosynthesis. Proteins placed by automatic annotation (unreviewed entries).

Sub-pathway: FAD from FMN
Step 1 of 1: FAD synthase (EC 2.7.7.2); riboflavin kinase (EC 2.7.1.26). Genes: SO3533 (PBPRA0590, Q6LUL2)
  FMN + ATP + H(+) = FAD + diphosphate [RHEA:17237]
  riboflavin + ATP = FMN + ADP + H(+) [RHEA:14357]
